Protein biosynthesis > aminoacyl-tRNA synthetase activities > leucine-tRNA ligase
Chenopodium quinoa, MapMan bin assignment (MapMan store resource 546)

Identifier: 17.2.12
Parent bin: Protein biosynthesis > aminoacyl-tRNA synthetase activities

Genes assigned to this bin (9):
- aur62007554-ra
- aur62012745-ra
- aur62021912-ra
- aur62029614-ra
- aur62033656-ra
- aur62034730-ra
- aur62034823-ra
- aur62042448-ra
- aur62044762-ra
